Generation of superoxide radicals

Organism: Brassica rapa
Source: Plant Reactome R-BRA-9607185

Inferred computationally, by protein orthology, from the curated rice pathway; names of forms and residue numbers follow that pathway's proteins.

Part of: Reactive oxygen species (ROS) homeostasis

Steps (the source gives no order):

Reaction 1: RBOH generate superoxide from oxygen in plastid
Equation: NADPH [plastid stroma] + 2 O2 [plastid] => H+ [plastid stroma] + NADP+ [plastid stroma] + 2 O2.- [chloroplast]
Catalyst: RBOH / NADPH oxidase [chloroplast thylakoid membrane], superoxide-generating NAD(P)H oxidase activity (EC 1.6.3)
Where:
  O2.- = superoxide
  RBOH / NADPH oxidase = any of RBOHE, RBOHF
Leads on, in another pathway, to: Superoxide dismutase plastid (in Removal of superoxide radicals)

Reaction 2: RBOHs generate superoxide from oxygen during respiration in the mitochondria
Equation: NADPH + 2 O2 => H+ + NADP+ + 2 O2.-
Takes place in: mitochondrial matrix
Catalyst: RBOH / NADPH oxidases [mitochondrion], superoxide-generating NAD(P)H oxidase activity (EC 1.6.3)
Where:
  RBOH / NADPH oxidases = any of A09p016950.1_BraROA, Homologues of RBOHG
  Homologues of RBOHG = any of A09p073100.1_BraROA, A06g502110.1_BraROA
Leads on, in another pathway, to: Superoxide dismutase mt (in Removal of superoxide radicals)

Reaction 3: RBOHs generate superoxide from oxygen in plasma membrane
Equation: O2 + NADPH => NADP+ + H+ + O2.-
Takes place in: cytosol
Catalyst: A09p079590.1_BraROA [plasma membrane], superoxide-generating NAD(P)H oxidase activity (EC 1.6.3)

Reaction 4: Phosphorylation of RBOHH
Equation: ATP [cytosol] + A09p079590.1_BraROA [plasma membrane] => ADP [cytosol] + phospho-A09p079590.1_BraROA [plasma membrane]
Catalyst: CPK 5/13 [cytosol], obsolete calcium-dependent protein kinase activity
Where:
  phospho-A09p079590.1_BraROA: with phosphorylated residue
  CPK 5/13 = any of CPK13, CPK5

Reaction 5: peroxidase (ROS generating) activity in extracellular matrix
Equation: 2 H2O + 2 phenoxyl radical of a phenolic donor => H2O2 + 2 phenolic donor
Takes place in: extracellular region
Where:
  phenoxyl radical of a phenolic donor = phenolic radical donor
Leads on, in another pathway, to: peroxidase (oxidase) activity in extracellular matrix (in Removal of superoxide radicals)

Reaction 6: Expression of peroxidases
Outputs: Homologues of OsPRX95
Takes place in: extracellular region
Activated by: EGT2TF complex [nucleoplasm]
Where:
  Homologues of OsPRX95 = any of OsPRX95 (A02p006590.1_BraROA), OsPRX95 (A05p055080.1_BraROA), OsPRX95 (A01g511570.1_BraROA), OsPRX95 (A05g510380.1_BraROA)
  EGT2TF complex = complex of 8 A05g509770.1_BraROA

Participating genes (9): A01g511570.1_BraROA, A02p006590.1_BraROA, A05g509770.1_BraROA, A05g510380.1_BraROA, A05p055080.1_BraROA, A06g502110.1_BraROA, A09p016950.1_BraROA, A09p073100.1_BraROA, A09p079590.1_BraROA
Oryza sativa Japonica Group genes: CPK13, CPK5, RBOHE, RBOHF